2763644.3 (emmamglass/ProbioticsAndWomensHealth): Arginine and proline metabolism
Organism: Zhenpiania hominis
28 reactions and 38 genes.
The model file names no subsystems; reactions are grouped by the subsystem or pathway that their identifiers have in BiGG, VMH, KEGG or MetaCyc, so a group may be only a fragment of its pathway.
Gene identifiers with a prefix, such as amic:Ami3637_09000, appear to be sequence matches in KEGG and can belong to other species.

reaction | equation | compartment | EC | gene rule | PMID
rxn33448_c: ARGININE-DEIMINASE-RXN | L-Arginine + H2O → NH3 + Citrulline | cytosol | 3.5.3.6 | amic:Ami3637_09000 or euu:ADJ67_00265 | -
rxn30089_c: 2-N-acetyl-L-ornithine:2-oxoglutarate 5-aminotransferase | N-Acetylornithine + 2-Oxoglutarate ⇌ 2-Acetamido-5-oxopentanoate + L-Glutamate | cytosol | 2.6.1.11 | cpro:CPRO_00310 | -
rxn38123_c: ATP-L-glutamate 5-phosphotransferase | ATP + L-Glutamate ⇌ L-Glutamyl 5-phosphate + ADP | cytosol | 2.7.2.11 | amij:EQM06_03595 | -
rxn34567_c: Glutamate-5-Semialdehyde Dehydrogenase, Glyoxysome | NADPH + H+ + L-Glutamyl 5-phosphate → L-Glutamate5-semialdehyde + NADP + Phosphate | cytosol | 1.2.1.41 | abut:Ami103574_05770 | -
rxn33610_c: Amino-Acid N-Acetyltransferase | Acetyl-CoA + L-Glutamate → N-Acetyl-L-glutamate + CoA + H+ | cytosol | 2.3.1.1 | ome:OLMES_3980 or amic:Ami3637_03155 or gle:CJD39_03245 | -
rxn30332_c: ACETYLGLUTKIN-RXN | ATP + N-Acetyl-L-glutamate ⇌ n-acetylglutamyl-phosphate + ADP | cytosol | 2.7.2.8 | rob:CK5_33250 | -
rxn30339_c: N-Acetyl-G-Glutamyl-Phosphate Reductase, Irreversible, Mitochondrial | NADPH + H+ + n-acetylglutamyl-phosphate ⇌ NADP + Phosphate + 2-Acetamido-5-oxopentanoate | cytosol | 1.2.1.38 | ral:Rumal_2072 | -
rxn38121_c: 2-N-acetyl-L-ornithine:L-glutamate N-acetyltransferase | L-Glutamate + N-Acetylornithine ⇌ Ornithine + N-Acetyl-L-glutamate | cytosol | 2.3.1.35 | gle:CJD39_03245 | -
rxn28051_c: Carbamoyl-phosphate:L-ornithine carbamoyltransferase | Carbamoylphosphate + Ornithine → Citrulline + Phosphate + H+ | cytosol | 2.1.3.3 | rgn:RGna_12855 or amic:Ami3637_01135 | -
rxn31977_c: Ornithine Decarboxylase | Ornithine + H+ → CO2 + Putrescine | cytosol | 4.1.1.17 | cia:BEN51_10860 or nsh:GXM_10276 | -
rxn00855_c: Acetyl-Coa:Putrescine N-Acetyltransferase | Acetyl-CoA + Putrescine → N-Acetylputrescine + CoA + H+ | cytosol | 2.3.1.57 | gsk:KN400_1880 | -
rxn00856_c: putrescine:2-oxoglutarate aminotransferase | 2-Oxoglutarate + Putrescine ⇌ 4-Aminobutanal + L-Glutamate | cytosol | 2.6.1.29, 2.6.1.82 | cdy:F3K33_25350 | -
rxn32253_c: L-erythro-4-Hydroxyglutamate:2-oxoglutarate aminotransferase | (2S,4R)-2-amino-4-hydroxypentanedioate + 2-Oxoglutarate ⇌ (2R)-2-hydroxy-4-oxopentanedioate + L-Glutamate | cytosol | 2.6.1.1, 2.6.1.23 | blab:EYS05_08500 or eat:EAT1b_3021 or euu:ADJ67_04400 | -
rxn38909_c: 1-pyrroline-5-carboxylate reductase | L-Proline + NADP ⇌ 1-Pyrroline-5-carboxylate + NADPH + 2 H+ | cytosol | 1.5.1.2 | fpla:A4U99_07255 or amij:EQM06_03600 | -
rxn38910_c: 1-pyrroline-5-carboxylate reductase | NAD + L-Proline ⇌ NADH + 2 H+ + 1-Pyrroline-5-carboxylate | cytosol | 1.5.1.2 | fpla:A4U99_07255 or amij:EQM06_03600 | -
rxn30397_c: HPROa | trans-4-Hydroxy-L-proline + NAD ⇌ 3-Hydroxy-L-1-pyrroline-5-carboxylate + NADH + 2 H+ | cytosol | 1.5.1.2 | fpla:A4U99_07255 or amij:EQM06_03600 | -
rxn30398_c: L-hydroxyproline dehydrogenase (NADP) | NADP + trans-4-Hydroxy-L-proline ⇌ NADPH + 2 H+ + 3-Hydroxy-L-1-pyrroline-5-carboxylate | cytosol | 1.5.1.2 | fpla:A4U99_07255 or amij:EQM06_03600 | -
rxn15368_c: 5-Aminopentanoate:lipoate oxidoreductase (cyclizing) | (R)-Lipoic acid + 5-Aminopentanoate ⇌ D-Proline + Dihydrolipoate | cytosol | 1.21.4.1 | rgn:RGna_09095 or vao:FA707_05395 or piv:NCTC13079_00347 or amij:EQM06_12600 | -
rxn35371_c: ARGDC | L-Arginine + H+ ⇌ CO2 + Agmatine | cytosol | 4.1.1.19 | amic:Ami3637_13155 | -
rxn33452_c: Agmatinase | Agmatine + H2O → Urea + Putrescine | cytosol | 3.5.3.11 | cfm:BJL90_08845 or cbut:ATN24_15105 | -
rxn35318_c: Urea:carbon-dioxide ligase (ADP-forming) | H2CO3 + ATP + Urea ⇌ Allophanate + ADP + Phosphate + H+ | cytosol | 6.3.4.6 | mbac:BN1209_1702 or cew:EKH84_04090 | -
rxn00002_c: Urea-1-carboxylate amidohydrolase | Allophanate + H2O + 3 H+ → 2 CO2 + 2 NH3 | cytosol | 3.5.1.54 | ndp:E2C04_14660 | -
rxn05124_c: rxn05124 | gamma-L-Glutamylputrescine + H2O + O2 → gamma-glutamyl-gamma-butyraldehyde + NH3 + H2O2 | cytosol | 1.4.3.-, 1.4.3.M3 | psec:CCOS191_4064 or bac:BamMC406_5161 | -
rxn38142_c: 4-Guanidinobutanamide amidohydrolase | 4-Guanidinobutanamide + H2O → NH3 + 4-Guanidinobutanoate | cytosol | 3.5.1.4 | lagg:B0E33_10030 | -
rxn01462_c: 4-Guanidinobutanoate amidinohydrolase | 4-Guanidinobutanoate + H2O → Urea + GABA | cytosol | 3.5.3.7 | paed:G5B38_01205 | -
rxn00853_c: N-Carbamoylputrescine amidohydrolase | N-Carbamoylputrescine + H2O + 2 H+ → CO2 + NH3 + Putrescine | cytosol | 3.5.1.53 | drm:Dred_1548 | -
rxn02090_c: Creatinine iminohydrolase | Creatinine + H2O + H+ ⇌ N-Methylhydantoin + NH3 | cytosol | 3.5.4.1, 3.5.4.21 | loki:Lokiarch_40350 | -
rxn02281_c: N-Methylimidazolidine-2,4-dione amidohydrolase (ATP-hydrolysing) | N-Methylhydantoin + 2 H2O + ATP → N-Carbamoylsarcosine + ADP + Phosphate + 2 H+ | cytosol | 3.5.2.14 | msz:MSSIH_2536 | -